Glucosinolate biosynthesis in Ustilago maydis (strain 521 / FGSC 9021)
Subsystem of Path2Models BMID000000141258, a genome-scale metabolic model of Ustilago maydis (strain 521 / FGSC 9021). It holds 3 reactions and 2 genes.
The model assigns no subsystems; reactions are grouped by the KEGG pathway of their KEGG reaction, so a group may be only a fragment of its pathway. Arrows are two-way because the pipeline did not curate directions.

1. L-Valine:2-oxoglutarate aminotransferase (MNXR32586_i), EC 2.6.1.42, 2.6.1.6
   3-methyl-2-oxobutanoate + L-glutamate <=> L-valine zwitterion + 2-oxoglutarate  (intracellular)
   Genes: UM00115_1 or UM02783_1

2. L-Isoleucine:2-oxoglutarate aminotransferase (MNXR31743_i), EC 2.6.1.42, 2.6.1.67
   2-oxoglutarate + L-isoleucine zwitterion <=> (S)-3-methyl-2-oxovalerate + L-glutamate  (intracellular)
   Genes: UM00115_1 or UM02783_1

3. L-Leucine:2-oxoglutarate aminotransferase (MNXR31792_i), EC 2.6.1.42, 2.6.1.6, 2.6.1.67
   4-methyl-2-oxopentanoate + L-glutamate <=> L-leucine zwitterion + 2-oxoglutarate  (intracellular)
   Genes: UM00115_1 or UM02783_1